Organism: Populus trichocarpa
Source: PlantGSEA

Genes (4):
- Potri.012G043800
- Potri.012G104500
- Potri.015G034600
- Potri.015G103800

Gene set: KEGG_SERINE_PALMITOYLTRANSFERASE
serine palmitoyltransferase
